Methylglyoxal Metabolism in Shewanella marina JCM 15074
Subsystem of EMBL GEMs Shewanella marina JCM 15074, a genome-scale metabolic model of Shewanella marina JCM 15074. It holds 4 reactions and 2 genes.
The model file names no subsystems; reactions are grouped by the subsystem or pathway that their identifiers have in BiGG, VMH, KEGG or MetaCyc, so a group may be only a fragment of its pathway.

1. Methylglyoxal synthase (MGSA), EC 4.2.3.3
   Dihydroxyacetone phosphate => Methylglyoxal + Phosphate  (cytosol)
   Genes: none (spontaneous)

2. L-Lactaldehyde:NADP+ 1-oxidoreductase (LALDO3), EC 1.2.1.49
   H+ + Methylglyoxal + NADPH => L-Lactaldehyde + NADP+  (cytosol)

3. Lactoylglutathione lyase (LGTHL), EC 4.4.1.5
   Reduced glutathione + Methylglyoxal => (R)-S-Lactoylglutathione  (cytosol)

4. Hydroxyacylglutathione hydrolase (GLYOX), EC 3.1.2.6
   H2O + (R)-S-Lactoylglutathione => Reduced glutathione + H+ + D-Lactate  (cytosol)
   Genes: WP_025820455.1 or WP_025822163.1

Genes: WP_025820455.1, WP_025822163.1